Transport, Outer Membrane Porin in Microcystis aeruginosa NIES 843
Subsystem of EMBL GEMs Microcystis aeruginosa NIES 843, a genome-scale metabolic model of Microcystis aeruginosa NIES 843. It holds 41 reactions.
The model file names no subsystems; reactions are grouped by the subsystem or pathway that their identifiers have in BiGG, VMH, KEGG or MetaCyc, so a group may be only a fragment of its pathway.

- L-alanine-D-glutamate-meso-2,6-diaminoheptanedioate [extracellular space] <-> L-alanine-D-glutamate-meso-2,6-diaminoheptanedioate [periplasm]. LalaDgluMdap (tripeptide) transport via diffusion (extracellular to periplasm), no gene assigned.
- L-Alanine [extracellular space] <-> L-Alanine [periplasm]. L-alanine transport via diffusion (extracellular to periplasm), no gene assigned.
- L-Arginine [extracellular space] <-> L-Arginine [periplasm]. L-arginine transport via diffusion (extracellular to periplasm), no gene assigned.
- L-Aspartate [extracellular space] <-> L-Aspartate [periplasm]. L-aspartate transport via diffusion (extracellular to periplasm), no gene assigned.
- Butanesulfonate [extracellular space] <-> Butanesulfonate [periplasm]. Butanesulfonate transport via diffusion (extracellular to periplasm), no gene assigned.
- Chloride [extracellular space] <-> Chloride [periplasm]. Chloride (Cl-1) transport via diffusion (extracellular to periplasm), no gene assigned.
- Cu2+ [extracellular space] <-> Cu2+ [periplasm]. Copper (Cu+2) transport via diffusion (extracellular to periplasm), no gene assigned.
- Ethanesulfonate [extracellular space] <-> Ethanesulfonate [periplasm]. Ethanesulfonate transport via diffusion (extracellular to periplasm), no gene assigned.
- Fe2+ [extracellular space] <-> Fe2+ [periplasm]. Iron (II) transport via diffusion (extracellular to periplasm), no gene assigned.
- Fe3+ [extracellular space] <-> Fe3+ [periplasm]. Iron (III) transport via diffusion (extracellular to periplasm), no gene assigned.
- Formamide [extracellular space] <-> Formamide [periplasm]. Formamide transport via diffusion extracellular to periplasm, no gene assigned.
- D-Glucose 1-phosphate [extracellular space] <-> D-Glucose 1-phosphate [periplasm]. D-glucose 1-phosphate transport via diffusion, no gene assigned.
- Sn-Glycero-3-phosphoethanolamine [extracellular space] <-> Sn-Glycero-3-phosphoethanolamine [periplasm]. Glycero-3-phosphoethanolamine transport via diffusion (extracellular to periplasm), no gene assigned.
- Glycerophosphoglycerol [extracellular space] <-> Glycerophosphoglycerol [periplasm]. Glycerophoglycerol transport via diffusion (extracellular to periplasm), no gene assigned.
- Alpha-D-Galactose 1-phosphate [extracellular space] <-> Alpha-D-Galactose 1-phosphate [periplasm]. D-galactose 1-phosphate transport via diffusion (extracellular to periplasm), no gene assigned.
- D-Gluconate [extracellular space] <-> D-Gluconate [periplasm]. D-gluconate transport via diffusion (extracellular to periplasm), no gene assigned.
- L-Glutamine [extracellular space] <-> L-Glutamine [periplasm]. L-glutamine transport via diffusion (extracellular to periplasm), no gene assigned.
- Glycine [extracellular space] <-> Glycine [periplasm]. Glycine transport via diffusion (extracellular to periplasm), no gene assigned.
- H2O [extracellular space] <-> H2O [periplasm]. H2O transport via diffusion (extracellular to periplasm), spontaneous (no gene).
- Hydrogen sulfide [extracellular space] <-> Hydrogen sulfide [periplasm]. H2s transport via diffusion (extracellular to periplasm), no gene assigned.
- 3-hydroxycinnamic acid [extracellular space] <-> 3-hydroxycinnamic acid [periplasm]. 3-hydroxycinnamic acid transport via diffusion (extracellular to periplasm), no gene assigned.
- L-Histidine [extracellular space] <-> L-Histidine [periplasm]. L-histidine transport via diffusion (extracellular to periplasm), no gene assigned.
- 3-(3-hydroxy-phenyl)propionate [extracellular space] <-> 3-(3-hydroxy-phenyl)propionate [periplasm]. 3-(3-hydroxyphenyl)propionate transport via diffusion (extracellular to periplasm), no gene assigned.
- L-Isoleucine [extracellular space] <-> L-Isoleucine [periplasm]. L-isoleucine transport via diffusion (extracellular to periplasm), no gene assigned.
- Isethionic acid [extracellular space] <-> Isethionic acid [periplasm]. Isethionate transport via diffusion (extracellular to periplasm), no gene assigned.
- L-Leucine [extracellular space] <-> L-Leucine [periplasm]. L-leucine transport via diffusion (extracellular to periplasm), no gene assigned.
- L-Lysine [extracellular space] <-> L-Lysine [periplasm]. L-lysine transport via diffusion (extracellular to periplasm), no gene assigned.
- Melibiose [extracellular space] <-> Melibiose [periplasm]. Melibiose transport via diffusion (extracellular to periplasm), no gene assigned.
- Methanesulfonate [extracellular space] <-> Methanesulfonate [periplasm]. Methanesulfonate transport via diffusion (extracellular to periplasm), no gene assigned.
- Nitrous oxide [extracellular space] <-> Nitrous oxide [periplasm]. Nitrious oxide transport via diffusion (extracellular to periplasm), no gene assigned.
- Ammonium [extracellular space] <-> Ammonium [periplasm]. Ammonia transport via diffusion (extracellular to periplasm), spontaneous (no gene).
- Nitrate [extracellular space] <-> Nitrate [periplasm]. Nitrate transport via diffusion (extracellular to periplasm), no gene assigned.
- L-Proline [extracellular space] <-> L-Proline [periplasm]. L-proline transport via diffusion (extracellular to periplasm), no gene assigned.
- Putrescine [extracellular space] <-> Putrescine [periplasm]. Putrescine transport via diffusion (extracellular to periplasm), no gene assigned.
- L-Serine [extracellular space] <-> L-Serine [periplasm]. L-serine transport via diffusion (extracellular to periplasm), no gene assigned.
- Sulfate [extracellular space] <-> Sulfate [periplasm]. Sulfate transport via diffusion (extracellular to periplasm), no gene assigned.
- Sulfoacetate [extracellular space] <-> Sulfoacetate [periplasm]. Sulfoaceate transport via diffusion (extracellular to periplasm), no gene assigned.
- Taurine [extracellular space] <-> Taurine [periplasm]. Taurine transport via diffusion (extracellular to periplasm), no gene assigned.
- Urea [extracellular space] <-> Urea [periplasm]. Urea transport via diffusion (extracellular to periplasm), no gene assigned.
- L-Valine [extracellular space] <-> L-Valine [periplasm]. L-valine transport via diffusion (extracellular to periplasm), no gene assigned.
- Zinc [extracellular space] <-> Zinc [periplasm]. Zinc (Zn+2) transport via diffusion (extracellular to periplasm), no gene assigned.